Organism: Oryza brachyantha
Source: MapMan bin assignment (PLAZA 5.0)

Genes assigned to this bin (3):
- LOC102717140 (phytochrome A)
- OB03G24740
- LOC102721063 (phytochrome C)

MapMan bin: External stimuli response > light > red/far red light > phytochrome photoreceptor (PHY)
Identifier: 26.1.1.1
Parent bin: External stimuli response > light > red/far red light
